# Protein homeostasis > ubiquitin-proteasome system > 26S proteasome > 20S core particle > beta-type components > component beta type-4

Organism: Solanum lycopersicum
Source: MapMan bin assignment (PLAZA 5.0)

Genes assigned to this bin (1):
- LOC101249580 (proteasome subunit beta type-2-B)

Identifier: 19.2.5.1.2.4
Parent bin: Protein homeostasis > ubiquitin-proteasome system > 26S proteasome > 20S core particle > beta-type components
